Glycolysis / Gluconeogenesis - Pandoraea fibrosis
KEGG pathway pfib00010
Organism: Pandoraea fibrosis (Prokaryotes > Bacteria > Betaproteobacteria > Pandoraea)
Genes are placed on KEGG's reference pathway by orthology. The organism may not use every step.
Class: Metabolism > Carbohydrate metabolism

Glycolysis is the process of converting glucose into pyruvate and generating small amounts of ATP (energy) and NADH (reducing power). It is a central pathway that produces important precursor metabolites: six-carbon compounds of glucose-6P and fructose-6P and three-carbon compounds of glycerone-P, glyceraldehyde-3P, glycerate-3P, phosphoenolpyruvate, and pyruvate. Acetyl-CoA, another important precursor metabolite, is produced by oxidative decarboxylation of pyruvate. When the enzyme genes of this pathway are examined in completely sequenced genomes, the reaction steps of three-carbon compounds from glycerone-P to pyruvate form a conserved core module, which is found in almost all organisms and which sometimes contains operon structures in bacterial genomes. Gluconeogenesis is a synthesis pathway of glucose from noncarbohydrate precursors. It is essentially a reversal of glycolysis with minor variations of alternative paths.

Gluconeogenesis, oxaloacetate => fructose-6P (module M00003, complete in this genome):
1. Oxaloacetate => Phosphoenolpyruvate. GTP + Oxaloacetate <=> GDP + Phosphoenolpyruvate + CO2 (R00431, EC 4.1.1.32). Catalysed by phosphoenolpyruvate carboxykinase (GTP): PI93_000810. Alternatively: ITP + Oxaloacetate <=> IDP + Phosphoenolpyruvate + CO2 (R00726, EC 4.1.1.32). Catalysed by phosphoenolpyruvate carboxykinase (GTP): PI93_000810.
2. Phosphoenolpyruvate <=> 2-Phospho-D-glycerate. 2-Phospho-D-glycerate <=> Phosphoenolpyruvate + H2O (R00658, EC 4.2.1.11). Catalysed by enolase 1/2/3: PI93_018605.
3. 2-Phospho-D-glycerate <=> 3-Phospho-D-glycerate (R01518, EC 5.4.2.11). Catalysed by 2,3-bisphosphoglycerate-dependent phosphoglycerate mutase: gpmA (PI93_002360); 2,3-bisphosphoglycerate-dependent phosphoglycerate mutase: PI93_004135.
4. 3-Phospho-D-glycerate <=> 3-Phospho-D-glyceroyl phosphate. ATP + 3-Phospho-D-glycerate <=> ADP + 3-Phospho-D-glyceroyl phosphate (R01512, EC 2.7.2.3). Catalysed by phosphoglycerate kinase: pgk (PI93_009975).
5. 3-Phospho-D-glyceroyl phosphate <=> D-Glyceraldehyde 3-phosphate. D-Glyceraldehyde 3-phosphate + Orthophosphate + NAD+ <=> 3-Phospho-D-glyceroyl phosphate + NADH + H+ (R01061, EC 1.2.1.12). Catalysed by glyceraldehyde 3-phosphate dehydrogenase (phosphorylating): gap (PI93_006630).
6. D-Glyceraldehyde 3-phosphate <=> Glycerone phosphate (R01015, EC 5.3.1.1). Catalysed by triosephosphate isomerase (TIM): PI93_018490.
7. Glycerone phosphate + D-Glyceraldehyde 3-phosphate <=> D-Fructose 1,6-bisphosphate. D-Fructose 1,6-bisphosphate <=> Glycerone phosphate + D-Glyceraldehyde 3-phosphate (R01068, EC 4.1.2.13). Catalysed by fructose-bisphosphate aldolase, class II: PI93_009985.
8. D-Fructose 1,6-bisphosphate => D-Fructose 6-phosphate. D-Fructose 1,6-bisphosphate + H2O <=> D-Fructose 6-phosphate + Orthophosphate (R00762, EC 3.1.3.11). Catalysed by fructose-1,6-bisphosphatase I: PI93_011020.

Pyruvate oxidation, pyruvate => acetyl-CoA (module M00307, complete in this genome):
1. Pyruvate + Thiamin diphosphate => 2-(alpha-Hydroxyethyl)thiamine diphosphate. Pyruvate + Thiamin diphosphate <=> 2-(alpha-Hydroxyethyl)thiamine diphosphate + CO2 (R00014, EC 1.2.4.1). Catalysed by pyruvate dehydrogenase E1 component: aceE (PI93_007340), aceE (PI93_017685).
2. 2-(alpha-Hydroxyethyl)thiamine diphosphate + Enzyme N6-(lipoyl)lysine <=> [Dihydrolipoyllysine-residue acetyltransferase] S-acetyldihydrolipoyllysine + Thiamin diphosphate (R03270, EC 1.2.4.1). Catalysed by pyruvate dehydrogenase E1 component: aceE.
3. [Dihydrolipoyllysine-residue acetyltransferase] S-acetyldihydrolipoyllysine <=> Acetyl-CoA + Enzyme N6-(dihydrolipoyl)lysine. Acetyl-CoA + Enzyme N6-(dihydrolipoyl)lysine <=> CoA + [Dihydrolipoyllysine-residue acetyltransferase] S-acetyldihydrolipoyllysine (R02569, EC 2.3.1.12). Catalysed by pyruvate dehydrogenase E2 component (dihydrolipoyllysine-residue acetyltransferase): aceF (PI93_017680).
* Alternative to steps 1-3: Pyruvate => Acetyl-CoA. Pyruvate + CoA + NAD+ <=> Acetyl-CoA + CO2 + NADH + H+ (R00209, EC 1.2.1.104). Catalysed by pyruvate dehydrogenase E1 component: aceE; dihydrolipoyl dehydrogenase: lpdA (PI93_013620), lpdA (PI93_017670); pyruvate dehydrogenase E2 component (dihydrolipoyllysine-residue acetyltransferase): aceF.
4. Enzyme N6-(dihydrolipoyl)lysine <=> Enzyme N6-(lipoyl)lysine. Enzyme N6-(dihydrolipoyl)lysine + NAD+ <=> Enzyme N6-(lipoyl)lysine + NADH + H+ (R07618, EC 1.8.1.4). Catalysed by dihydrolipoyl dehydrogenase: lpdA.

Glycolysis (Embden-Meyerhof pathway), glucose => pyruvate (module M00001, partly present):
1. alpha-D-Glucose => alpha-D-Glucose 6-phosphate. ATP + alpha-D-Glucose <=> ADP + alpha-D-Glucose 6-phosphate (R01786, EC 2.7.1.2). Catalysed by glucokinase: PI93_022365.
2. alpha-D-Glucose 6-phosphate <=> D-Fructose 6-phosphate (R13199, EC 5.3.1.9). Catalysed by glucose-6-phosphate isomerase: PI93_014245.
3. D-Fructose 6-phosphate => D-Fructose 1,6-bisphosphate. Reaction R00756 or R05805. No gene is listed for this step.
4. D-Fructose 1,6-bisphosphate <=> Glycerone phosphate + D-Glyceraldehyde 3-phosphate. Reaction R01068 (PI93_009985), as in step 7 of module M00003.
5. Glycerone phosphate <=> D-Glyceraldehyde 3-phosphate. Reaction R01015 (PI93_018490), as in step 6 of module M00003.
6. D-Glyceraldehyde 3-phosphate <=> 3-Phospho-D-glyceroyl phosphate. Reaction R01061 (gap), as in step 5 of module M00003.
7. 3-Phospho-D-glyceroyl phosphate <=> 3-Phospho-D-glycerate. Reaction R01512 (pgk), as in step 4 of module M00003.
8. 3-Phospho-D-glycerate <=> 2-Phospho-D-glycerate. Reaction R01518 (gpmA, PI93_004135), as in step 3 of module M00003.
9. 2-Phospho-D-glycerate <=> Phosphoenolpyruvate. Reaction R00658 (PI93_018605), as in step 2 of module M00003.
10. Phosphoenolpyruvate => Pyruvate. ATP + Pyruvate <=> ADP + Phosphoenolpyruvate (R00200, EC 2.7.1.40). Catalysed by pyruvate kinase: pyk (PI93_009980).

Further reactions:
* alpha-D-Glucose <=> beta-D-Glucose (R01602, EC 5.1.3.3). Catalysed by aldose 1-epimerase: PI93_006455, PI93_015570.
* beta-D-Glucose => beta-D-Glucose 6-phosphate. ATP + beta-D-Glucose <=> ADP + beta-D-Glucose 6-phosphate (R01600, EC 2.7.1.2). Catalysed by glucokinase: PI93_022365.
* alpha-D-Glucose 6-phosphate <=> beta-D-Glucose 6-phosphate (R02739, EC 5.3.1.9). Catalysed by glucose-6-phosphate isomerase: PI93_014245.
* alpha-D-Glucose 6-phosphate <=> beta-D-Fructose 6-phosphate (R02740, EC 5.3.1.9). Catalysed by glucose-6-phosphate isomerase: PI93_014245.
* Pyruvate <=> Phosphoenolpyruvate. ATP + Pyruvate + H2O <=> AMP + Phosphoenolpyruvate + Orthophosphate (R00199, EC 2.7.9.2). Catalysed by pyruvate, water dikinase: ppsA (PI93_016530).
* Acetate => Acetyl-CoA. ATP + Acetate + CoA <=> AMP + Diphosphate + Acetyl-CoA (R00235, EC 6.2.1.1). Catalysed by acetyl-CoA synthetase: acs (PI93_004515), PI93_012865, PI93_013550, PI93_020240.
* Acetaldehyde <=> Acetate. Acetaldehyde + NAD+ + H2O <=> Acetate + NADH + H+ (R00710, EC 1.2.1.3). Catalysed by aldehyde dehydrogenase (NAD+): PI93_004755, PI93_010870, PI93_016285, PI93_021125, PI93_021620.
* Acetaldehyde <=> Acetate. Acetaldehyde + NADP+ + H2O <=> Acetate + NADPH + H+ (R00711, EC 1.2.1.-). Catalysed by aldehyde dehydrogenase: PI93_005715.
* (S)-Lactate <=> Pyruvate. (S)-Lactate + NAD+ <=> Pyruvate + NADH + H+ (R00703, EC 1.1.1.27). Catalysed by L-lactate dehydrogenase: PI93_016095.
* Ethanol <=> Acetaldehyde. Ethanol + NAD+ <=> Acetaldehyde + NADH + H+ (R00754, EC 1.1.1.1). Catalysed by S-(hydroxymethyl)glutathione dehydrogenase / alcohol dehydrogenase: PI93_007475; alcohol dehydrogenase: yiaY (PI93_005710).
* D-Glucose 1-phosphate <=> alpha-D-Glucose 6-phosphate (R00959, EC 5.4.2.2). Catalysed by phosphomannomutase / phosphoglucomutase: PI93_007130.
* Ethanol => Acetaldehyde. Ethanol + Ubiquinone <=> Acetaldehyde + Ubiquinol (R09479, EC 1.1.5.5). Catalysed by alcohol dehydrogenase (quinone), cytochrome c subunit: PI93_019210.

Compounds on the reference map, across all species:
Pyruvate; Acetyl-CoA; D-Glucose; Acetate; Oxaloacetate; Thiamin diphosphate; Phosphoenolpyruvate; Acetaldehyde; D-Fructose 6-phosphate; D-Glucose 1-phosphate; Glycerone phosphate; D-Glyceraldehyde 3-phosphate; (S)-Lactate; 3-Phospho-D-glycerate; beta-D-Glucose; 3-Phospho-D-glyceroyl phosphate; alpha-D-Glucose; D-Fructose 1,6-bisphosphate; Ethanol; 2-Phospho-D-glycerate; alpha-D-Glucose 6-phosphate; 2,3-Bisphospho-D-glycerate; beta-D-Glucose 6-phosphate; Salicin; 2-(alpha-Hydroxyethyl)thiamine diphosphate; Arbutin; Arbutin 6-phosphate; Salicin 6-phosphate; Enzyme N6-(lipoyl)lysine; Enzyme N6-(dihydrolipoyl)lysine; [Dihydrolipoyllysine-residue acetyltransferase] S-acetyldihydrolipoyllysine

Modules complete in this genome:
* Glycolysis, core module involving three-carbon compounds (M00002)
* Gluconeogenesis, oxaloacetate => fructose-6P (M00003)
* Pyruvate oxidation, pyruvate => acetyl-CoA (M00307)

Related pathways:
* Citrate cycle (TCA cycle); Pentose phosphate pathway; Starch and sucrose metabolism; Pyruvate metabolism; Propanoate metabolism; Carbon fixation by Calvin cycle
